Tricarboxylic acid cycle in Maritimibacter harenae

Class: Carbohydrate metabolism. Proteins placed by automatic annotation (unreviewed entries).

Sub-pathway: isocitrate from oxaloacetate
Step 1 of 2: citrate synthase (unknown stereospecificity) (EC 2.3.3.16); citrate (Si)-synthase (EC 2.3.3.1). Genes: gltA (GQE99_08500, A0A845M212)
  oxaloacetate + acetyl-CoA + H2O = citrate + CoA + H(+) [RHEA:16845]
Step 2 of 2: aconitate hydratase (EC 4.2.1.3); 2-methylisocitrate dehydratase (EC 4.2.1.99). Genes: acnA (GQE99_07610, A0A845LZX0)
  citrate = D-threo-isocitrate [RHEA:10336]
  (2S,3R)-3-hydroxybutane-1,2,3-tricarboxylate = 2-methyl-cis-aconitate + H2O [RHEA:17941]

Sub-pathway: succinate from succinyl-CoA (ligase route)
Step 1 of 1: succinate--CoA ligase (ADP-forming) (EC 6.2.1.5); succinate--CoA ligase (GDP-forming) (EC 6.2.1.4). Genes: sucD (GQE99_15335, A0A845MB81)
  succinate + ATP + CoA = succinyl-CoA + ADP + phosphate [RHEA:17661]
  GTP + succinate + CoA = succinyl-CoA + GDP + phosphate [RHEA:22120]
Step 1 of 1: succinate--CoA ligase (ADP-forming) (EC 6.2.1.5); succinate--CoA ligase (GDP-forming) (EC 6.2.1.4); malate--CoA ligase (EC 6.2.1.9). Genes: sucC (GQE99_15330, A0A845M205)
  succinate + ATP + CoA = succinyl-CoA + ADP + phosphate [RHEA:17661]
  GTP + succinate + CoA = succinyl-CoA + GDP + phosphate [RHEA:22120]
  (S)-malate + ATP + CoA = (S)-malyl-CoA + ADP + phosphate [RHEA:26193]

Sub-pathway: fumarate from succinate (eukaryal route)
Step 1 of 1: succinate dehydrogenase (EC 1.3.5.1). Genes: GQE99_15275 (A0A845M5S5), sdhB (GQE99_15270, A0A845M709)
  a quinone + succinate = fumarate + a quinol [RHEA:40523]

Sub-pathway: (S)-malate from fumarate
Step 1 of 1: fumarate hydratase (EC 4.2.1.2). Genes: fumC (GQE99_12595, A0A845MAM1)
  (S)-malate = fumarate + H2O [RHEA:12460]

Not placed at a step:
Other members. Genes: sdhD (GQE99_15280, A0A845M1Z5)
